A KEGG organism pathway
Organism: Bacillus pumilus SAFR-032 (Prokaryotes > Bacteria > Bacilli > Bacillus)
Derived from the reference map by orthology, which does not show that the pathway is active here.

## Genes
- BPUM_1966: endonuclease III [K10773; EC 3.2.2.-, 4.2.99.18]
- BPUM_3444: uracil-DNA glycosylase [K03648; EC 3.2.2.27]
- BPUM_0810: A/G-specific adenine glycosylase [K03575; EC 3.2.2.31]
- BPUM_2550: 5-hydroxymethyluracil DNA glycosylase [K10563; EC 3.2.2.23, 4.2.99.18]
- BPUM_0752: DNA-3-methyladenine glycosylase [K01247; EC 3.2.2.21]
- BPUM_2246: endonuclease IV [K01151; EC 3.1.21.2]
- BPUM_2551: DNA polymerase I [K02335; EC 2.7.7.7]
- BPUM_2403: single-stranded-DNA-specific exonuclease RecJ [K07462; EC 3.1.-.-]
- ligA (BPUM_0626): aromatic ring-opening dioxygenase LigA [K01972; EC 6.5.1.2]

Name of this pathway: Base excision repair - Bacillus pumilus SAFR-032
KEGG pathway bpu03410
Class: Genetic Information Processing > Replication and repair

Base excision repair (BER) is the predominant DNA damage repair pathway for the processing of small base lesions, derived from oxidation and alkylation damages. BER is normally defined as DNA repair initiated by lesion-specific DNA glycosylases and completed by either of the two sub-pathways: short-patch BER where only one nucleotide is replaced and long-patch BER where 2-13 nucleotides are replaced. Each sub-pathway of BER relies on the formation of protein complexes that assemble at the site of the DNA lesion and facilitate repair in a coordinated fashion. This process of complex formation appears to provide an increase in specificity and efficiency to the BER pathway, thereby facilitating the maintenance of genome integrity by preventing the accumulation of highly toxic repair intermediates.
